Organism: Parablautia intestinalis. Proteins placed by automatic annotation (unreviewed entries).

Member: glucose-1-phosphate adenylyltransferase (EC 2.7.7.27). Genes: glgC (D7V94_11905, A0A3A9AWU9), glgC (D7V94_00650, A0A3A9B2Y2)
  alpha-D-glucose 1-phosphate + ATP + H(+) = ADP-alpha-D-glucose + diphosphate [RHEA:12120]
Member: starch synthase (EC 2.4.1.21). Genes: glgA (D7V94_11405, A0A3A9AU78)
  [(1->4)-alpha-D-glucosyl](n) + ADP-alpha-D-glucose = [(1->4)-alpha-D-glucosyl](n+1) + ADP + H(+) [RHEA:18189]
Other members. Genes: glgB (D7V94_15680, A0A3A9AR95), glgB (D7V94_08195, A0A3A9AWV0)

Pathway: glycogen biosynthesis (glycan biosynthesis) in Parablautia intestinalis.
